Pathway: Retinol metabolism - Molothrus ater (brown-headed cowbird)
KEGG pathway mate00830
Organism: Molothrus ater (brown-headed cowbird) (Eukaryotes > Animals > Birds > Passeriformes)
Derived from the reference map by orthology, which does not show that the pathway is active here.
Only part of this genome's gene assignments is listed here.
Class: Metabolism > Metabolism of cofactors and vitamins

## Reactions
  beta-Carotene => Retinal. beta-Carotene + Oxygen <=> 2 Retinal (R00032, EC 1.13.11.63). Catalysed by beta-carotene 15,15'-dioxygenase: BCO1 (118691339).
  Retinal => Retinoate. Retinal + NAD+ + H2O <=> Retinoate + NADH + H+ (R02123, EC 1.2.1.36). Catalysed by retinal dehydrogenase: ALDH1A2 (118690899), ALDH1A3 (118690981), ALDH1A1 (118699268).
  Retinoate => all-trans-Retinoyl-beta-glucuronide. Retinoate + UDP-glucuronate <=> all-trans-Retinoyl-beta-glucuronide + UDP (R02902, EC 2.4.1.17). Catalysed by glucuronosyltransferase: 118686235.
  Retinoate => all-trans-18-Hydroxyretinoic acid. Retinoate + [Reduced NADPH---hemoprotein reductase] + Oxygen <=> all-trans-18-Hydroxyretinoic acid + [Oxidized NADPH---hemoprotein reductase] + H2O (R08390, EC 1.14.14.1, 1.14.14.-). Catalysed by cytochrome P450 family 2 subfamily C: 118688164; cytochrome P450 family 3 subfamily A: 118692543; cytochrome P450 family 26 subfamily A: 118688238; cytochrome P450 family 26 subfamily B: 118686300; cytochrome P450 family 26 subfamily C: 118688360.
  Retinoate => all-trans-5,6-Epoxyretinoic acid. Retinoate + NADPH + H+ + Oxygen <=> all-trans-5,6-Epoxyretinoic acid + NADP+ + H2O (R08391, EC 1.14.14.1). Catalysed by cytochrome P450 family 3 subfamily A: 118692543.
  Retinoate => all-trans-4-Hydroxyretinoic acid. Retinoate + [Reduced NADPH---hemoprotein reductase] + Oxygen <=> all-trans-4-Hydroxyretinoic acid + [Oxidized NADPH---hemoprotein reductase] + H2O (R08392, EC 1.14.14.1, 1.14.14.-). Catalysed by cytochrome P450 family 2 subfamily C: 118688164; cytochrome P450 family 2 subfamily W1: 118692769; cytochrome P450 family 3 subfamily A: 118692543; cytochrome P450 family 26 subfamily A: 118688238; cytochrome P450 family 26 subfamily B: 118686300; cytochrome P450 family 26 subfamily C: 118688360.
  Retinal => Retinoate. Retinal + Oxygen + H2O <=> Retinoate + Hydrogen peroxide (R02125, EC 1.2.3.1). Catalysed by aldehyde oxidase: AOX1 (118689064).
  11-cis-Retinal <=> 11-cis-Retinol. 11-cis-Retinol + NAD+ <=> 11-cis-Retinal + NADH + H+ (R03048, EC 1.1.1.-). Catalysed by retinol dehydrogenase 10: RDH10 (118683945).
  11-cis-Retinal <=> 11-cis-Retinol. 11-cis-Retinol + NADP+ <=> 11-cis-Retinal + NADPH + H+ (R08380, EC 1.1.1.-). Catalysed by retinol dehydrogenase 10: RDH10.
  9-cis-Retinal => 9-cis-Retinoic acid. 9-cis-Retinal + Oxygen + H2O <=> 9-cis-Retinoic acid + Hydrogen peroxide (R08384, EC 1.2.3.1). Catalysed by aldehyde oxidase: AOX1.
  9-cis-Retinal => 9-cis-Retinoic acid. 9-cis-Retinal + NAD+ + H2O <=> 9-cis-Retinoic acid + NADH + H+ (R08385, EC 1.2.1.36). Catalysed by retinal dehydrogenase: ALDH1A2, ALDH1A3, ALDH1A1.
  Retinol <=> Retinal. Retinol + NAD+ <=> Retinal + NADH + H+ (R02124, EC 1.1.1.1, 1.1.1.105). Catalysed by S-(hydroxymethyl)glutathione dehydrogenase / alcohol dehydrogenase: 118686386; dehydrogenase/reductase SDR family member 7C: DHRS7C (118693778).
  Retinyl ester => Retinol. Retinyl palmitate + H2O <=> Retinol + Hexadecanoic acid (R02368, EC 3.1.1.-). Catalysed by patatin-like phospholipase domain-containing protein 4: PNPLA4 (118693286).
  Retinol <=> Retinal. Retinol + NADP+ <=> Retinal + NADPH + H+ (R08379, EC 1.1.1.-). Catalysed by retinol dehydrogenase 8: 118689652, RDH8 (118696684); retinol dehydrogenase 10: RDH10.
  Retinyl ester => 11-cis-Retinol. Retinyl ester + H2O <=> 11-cis-Retinol + Fatty acid (R08388, EC 3.1.1.64). Catalysed by retinoid isomerohydrolase / lutein isomerase: RPE65 (118689743).
